A KEGG organism pathway
Organism: Brevipalpus obovatus (Eukaryotes > Animals > other Arthropods > Chelicerates)
Projected from a reference pathway through KEGG orthologs, so not all of it need apply to this organism.
Only part of this genome's gene assignments is listed here.

Genes
* Top3beta (141853764): DNA topoisomerase III [K03165; EC 5.6.2.1]
* spn-A (141850900): DNA repair protein RAD51 [K04482]
* 141857395: DNA repair protein RAD51 [K04482]
* 141858520: WD repeat-containing protein 48 [K15361]

Name of this pathway: Fanconi anemia pathway - Brevipalpus obovatus
KEGG pathway bobo03460
Class: Genetic Information Processing > Replication and repair

The Fanconi anemia pathway is required for the efficient repair of damaged DNA, especially interstrand cross-links (ICLs). DNA ICL is directly recognized by FANCM and associated proteins, that recruit the FA core complex. The FA core complex monoubiquitinates FANCD2 and FANCI. The monoubiquitinated FANCD2/FANCI becomes an active form and interacts with a series of DNA repair proteins and facilitates downstream repair pathways. Fanconi anemia is caused by mutations in one of at least 13 FA genes and is characterized by congenital growth abnormalities, bone marrow failure and cancer predisposition.
